Xylene degradation - Neptunomonas japonica
KEGG pathway njp00622
Organism: Neptunomonas japonica (Prokaryotes > Bacteria > other Gammaproteobacteria > Neptunomonas)
Genes are placed on KEGG's reference pathway by orthology. The organism may not use every step.
Only part of this genome's gene assignments is listed here.
Class: Metabolism > Xenobiotics biodegradation and metabolism

Catechol meta-cleavage, catechol => acetyl-CoA / 4-methylcatechol => propanoyl-CoA (module M00569, complete in this genome):
(1) Catechol => 2-Hydroxymuconate semialdehyde. Catechol + Oxygen <=> 2-Hydroxymuconate semialdehyde (R00816, EC 1.13.11.2). Catalysed by catechol 2,3-dioxygenase: dmpB (NEJAP_0669).
(2) 2-Hydroxymuconate semialdehyde => 2-Hydroxymuconate. 2-Hydroxymuconate semialdehyde + NAD+ + H2O <=> 2-Hydroxymuconate + NADH + H+ (R02762, EC 1.2.1.85). Catalysed by aminomuconate-semialdehyde/2-hydroxymuconate-6-semialdehyde dehydrogenase: NEJAP_0670.
(3) 2-Hydroxymuconate <=> gamma-Oxalocrotonate (R03966, EC 5.3.2.6). Catalysed by 4-oxalocrotonate tautomerase: NEJAP_0675, NEJAP_2054.
(4) gamma-Oxalocrotonate => 2-Hydroxy-2,4-pentadienoate. gamma-Oxalocrotonate <=> 2-Hydroxy-2,4-pentadienoate + CO2 (R02602, EC 4.1.1.77). Catalysed by 2-oxo-3-hexenedioate decarboxylase: NEJAP_0674.
(5) 2-Hydroxy-2,4-pentadienoate => 4-Hydroxy-2-oxopentanoate. 2-Hydroxy-2,4-pentadienoate + H2O <=> 4-Hydroxy-2-oxopentanoate (R02601, EC 4.2.1.80). Catalysed by 2-oxopent-4-enoate/cis-2-oxohex-4-enoate hydratase: mhpD (NEJAP_0671).
(6) 4-Hydroxy-2-oxopentanoate => Pyruvate + Acetaldehyde. Acetaldehyde + Pyruvate <=> 4-Hydroxy-2-oxopentanoate (R00750, EC 4.1.3.39). Catalysed by 4-hydroxy-2-oxovalerate/4-hydroxy-2-oxohexanoate aldolase: mhpE (NEJAP_0673).
(7) Acetaldehyde <=> Acetyl-CoA. Acetaldehyde + CoA + NAD+ <=> Acetyl-CoA + NADH + H+ (R00228, EC 1.2.1.10). Catalysed by acetaldehyde/propanal dehydrogenase: mhpF (NEJAP_0672).
(8) New starting compound: 4-Methylcatechol => 2-Hydroxy-5-methyl-cis,cis-muconic semialdehyde. 4-Methylcatechol + Oxygen <=> 2-Hydroxy-5-methyl-cis,cis-muconic semialdehyde (R05295, EC 1.13.11.2). Catalysed by catechol 2,3-dioxygenase: dmpB.
(9) 2-Hydroxy-5-methyl-cis,cis-muconic semialdehyde => 2-Hydroxy-5-methyl-cis,cis-muconate. 2-Hydroxy-5-methyl-cis,cis-muconic semialdehyde + NAD+ + H2O <=> 2-Hydroxy-5-methyl-cis,cis-muconate + NADH + H+ (R05353, EC 1.2.1.85). Catalysed by aminomuconate-semialdehyde/2-hydroxymuconate-6-semialdehyde dehydrogenase: NEJAP_0670.
(10) 2-Hydroxy-5-methyl-cis,cis-muconate <=> 2-Oxo-5-methyl-cis-muconate (R05389, EC 5.3.2.6). Catalysed by 4-oxalocrotonate tautomerase: NEJAP_0675, NEJAP_2054.
(11) 2-Oxo-5-methyl-cis-muconate => 2-Hydroxy-cis-hex-2,4-dienoate. 2-Oxo-5-methyl-cis-muconate <=> 2-Hydroxy-cis-hex-2,4-dienoate + CO2 (R05374, EC 4.1.1.77). Catalysed by 2-oxo-3-hexenedioate decarboxylase: NEJAP_0674.
(12) 2-Hydroxy-cis-hex-2,4-dienoate => 4-Hydroxy-2-oxohexanoic acid. 2-Hydroxy-cis-hex-2,4-dienoate + H2O <=> 4-Hydroxy-2-oxohexanoic acid (R05864, EC 4.2.1.132). Catalysed by 2-oxopent-4-enoate/cis-2-oxohex-4-enoate hydratase: mhpD.
(13) 4-Hydroxy-2-oxohexanoic acid => Pyruvate + Propanal. Propanal + Pyruvate <=> 4-Hydroxy-2-oxohexanoic acid (R05298, EC 4.1.3.43). Catalysed by 4-hydroxy-2-oxovalerate/4-hydroxy-2-oxohexanoate aldolase: mhpE.
(14) Propanal <=> Propanoyl-CoA. Propanal + NAD+ + CoA <=> Propanoyl-CoA + NADH + H+ (R09097, EC 1.2.1.87). Catalysed by acetaldehyde/propanal dehydrogenase: mhpF.

Further reactions:
  2,3-Dihydroxytoluene => 2-Hydroxy-6-keto-2,4-heptadienoate. 2,3-Dihydroxytoluene + Oxygen <=> 2-Hydroxy-6-keto-2,4-heptadienoate (R04089, EC 1.13.11.2). Catalysed by catechol 2,3-dioxygenase: dmpB.

Modules complete in this genome:
  Catechol meta-cleavage, catechol => acetyl-CoA / 4-methylcatechol => propanoyl-CoA (M00569)
